Neddylation

Organism: Plasmodium falciparum
Source: Reactome R-PFA-8951664

Inferred computationally, by protein orthology, from the curated human pathway; names of forms and residue numbers follow that pathway's proteins.

Evidence (PubMed): 18247557, 19245792, 12904573, 26906416, 21940857, 18274552, 22836579, 19250909, 22405651, 9790970, 11483504, 25531226, 18206966, 12183637, 12740388, 18926707, 23201271, 15242646, 18782863, 10921923, 12504025, 24821572, 23453757, 24949976, 16735510, 11818338, 17301054, 23290524, 20029837, 19748355, 26632597, 15361859, 22748924, 19784069, 16980297, 12759363, 10713156, 20101219, 23001041, 21779466, 10597293, 22767593, 15694336, 24232186, 23394999, 14690597, 20832729, 17098746, 25314029, 10781063

Part of: Post-translational protein modification

Steps, following the curated links (steps without a link are placed after those that make their inputs):

(1) UBXN7 binds VCP hexamer:UBF1:NPLOC4
NPLOC4:UFD1:VCP hexamer + UBXN7 (PF3D7_1124200) → UBXN7:NPLOC4:UBF1:VCP hexamer
Location: cytosol
Where:
  NPLOC4:UFD1:VCP hexamer = complex of NPLOC4:UFD1, VCP hexamer
  NPLOC4:UFD1 = complex of NPLOC4 (PF3D7_0507700), UFD1 (PF3D7_1418000)
  VCP hexamer = complex of 6 VCP (PF3D7_0619400)
  UBXN7:NPLOC4:UBF1:VCP hexamer = complex of NPLOC4:UFD1, VCP hexamer, UBXN7 (PF3D7_1124200)
Evidence (PubMed): 18775313, 28115426
Followed by: step 3

(2) KEAP1:NEDD8-CUL3:RBX1 complex ubiquitinates NFE2L2
KEAP1:NEDD8-CUL3:RBX1:NFE2L2 + 3 ubiquitin → ub-NFE2L2:KEAP1:NEDD8-CUL3:RBX1
Location: cytosol
Enzyme or catalyst: KEAP1:NEDD8-CUL3:RBX1:NFE2L2, ubiquitin protein ligase activity (active unit: RBX1 (PF3D7_0319100)) (EC 2.3.2.-)
Negative regulators: NFE2L2 inducers:KEAP1:CUL3:RBX1:NFE2L2 | ROS
Where:
  KEAP1:NEDD8-CUL3:RBX1:NFE2L2 = complex of 2 KEAP1:NEDD8-CUL3:RBX1, Ghost homologue of NFE2L2
  KEAP1:NEDD8-CUL3:RBX1 = complex of RBX1 (PF3D7_0319100), G76-NEDD8-K712-CUL3 (PF3D7_0629800), Homologues of KEAP1
  G76-NEDD8-K712-CUL3 (PF3D7_0629800): with neddylated lysine at 712
  Homologues of KEAP1 = any of KEAP1 (PF3D7_0724800), Q8IDQ2(1-624)
  ubiquitin = any of Homologues of RPS27A(1-76), Homologues of UBB(77-152), Homologues of UBB(153-228), Homologues of UBC(1-76), Homologues of UBC(77-152), Homologues of UBC(153-228), Homologues of UBC(229-304), Homologues of UBC(305-380), Homologues of UBC(381-456), Homologues of UBC(457-532), Homologues of UBC(533-608), Homologues of UBC(609-684)
  Homologues of RPS27A(1-76) = any of RPS27A(1-76) (PF3D7_1211800), RPS27A(1-76) homologue Q8ID50
  Homologues of UBB(77-152) = any of UBB(77-152) (PF3D7_1211800), UBB(77-152) homologue Q8ID50
  Homologues of UBB(153-228) = any of UBB(153-228) (PF3D7_1211800), UBB(153-228) homologue Q8ID50
  Homologues of UBC(1-76) = any of RPS27A(1-76) (PF3D7_1211800), RPS27A(1-76) homologue Q8ID50, UBC(1-76) (PF3D7_1313000)
  Homologues of UBC(77-152) = any of UBB(77-152) (PF3D7_1211800), UBB(77-152) homologue Q8ID50, UBC(77-152) (PF3D7_1313000)
  Homologues of UBC(153-228) = any of UBB(153-228) (PF3D7_1211800), UBB(153-228) homologue Q8ID50, UBC(153-228) (PF3D7_1313000)
  Homologues of UBC(229-304) = any of UBC(229-304) (PF3D7_1211800), UBC(229-304) homologue Q8ID50, UBC(229-304) (PF3D7_1313000)
  Homologues of UBC(305-380) = any of UBC(305-380) (PF3D7_1211800), UBC(305-380) homologue Q8ID50, UBC(305-380) (PF3D7_1313000)
  Homologues of UBC(381-456) = any of UBC(381-456) (PF3D7_1211800), UBC(381-456) homologue Q8ID50, UBC(381-456) (PF3D7_1313000)
  Homologues of UBC(457-532) = any of UBC(457-532) (PF3D7_1211800), UBC(457-532) homologue Q8ID50, UBC(457-532) (PF3D7_1313000)
  Homologues of UBC(533-608) = any of UBC(533-608) (PF3D7_1211800), UBC(533-608) homologue Q8ID50, UBC(533-608) (PF3D7_1313000)
  Homologues of UBC(609-684) = any of UBC(609-684) (PF3D7_1211800), UBC(609-684) homologue Q8ID50, UBC(609-684) (PF3D7_1313000)
  ub-NFE2L2:KEAP1:NEDD8-CUL3:RBX1 = complex of 2 KEAP1:NEDD8-CUL3:RBX1, Ghost homologue of ub-NFE2L2
  NFE2L2 inducers:KEAP1:CUL3:RBX1:NFE2L2 = complex of KEAP1:NEDD8-CUL3:RBX1:NFE2L2, NFE2L2 inducers
  NFE2L2 inducers = any of sulforaphane, MMF, DMF
  sulforaphane = sulforaphane [Guide to Pharmacology:6569]
  MMF = monomethyl fumarate [Guide to Pharmacology:5786]
  DMF = dimethyl fumarate [Guide to Pharmacology:7045]
  ROS = reactive oxygen species
Evidence (PubMed): 15367669, 15282312, 32284348
Followed by: step 3

(3) UBXN7:UBF1:NPLOC4:VCP hexamer binds NFE2L2:CRL3 complex
ub-NFE2L2:KEAP1:NEDD8-CUL3:RBX1 + UBXN7:NPLOC4:UBF1:VCP hexamer → ub-NFE2L2:KEAP1:NEDD8-CUL3:RBX1:UBXN7:UBF1:NPLOC4:VCP hexamer
Location: cytosol
Where:
  ub-NFE2L2:KEAP1:NEDD8-CUL3:RBX1:UBXN7:UBF1:NPLOC4:VCP hexamer = complex of ub-NFE2L2:KEAP1:NEDD8-CUL3:RBX1, UBXN7:NPLOC4:UBF1:VCP hexamer
Evidence (PubMed): 15652483, 11733065, 33444648, 29153394, 28115426, 10811609

(4) UCHL3, SENP8 cleave NEDD8
UCHL3,SENP8:NEDD8(1-88) + H2O → UCHL3,SENP8:NEDD8 + NEDD8(77-81) (PF3D7_0815700)
Location: cytosol
Enzyme or catalyst: UCHL3,SENP8:NEDD8(1-88), deNEDDylase activity (active unit: UCHL3(1-230))
Where:
  UCHL3,SENP8:NEDD8(1-88) = complex of NEDD8(1-81) (PF3D7_0815700), UCHL3(1-230)
  UCHL3,SENP8:NEDD8 = complex of UCHL3(1-230), NEDD8 (PF3D7_0815700)
Evidence (PubMed): 9790970, 10713173, 18782863
Followed by: step 5

(5) Release of mature NEDD8
UCHL3,SENP8:NEDD8 → UCHL3(1-230) + NEDD8 (PF3D7_0815700)
Location: cytosol
Evidence (PubMed): 9790970, 12759363

(6) ub UBXN7 is degraded by the 26S proteasome
ub-UBXN7 (PF3D7_1124200) → ubiquitin
Location: cytosol
Enzyme or catalyst: 26S proteasome, endopeptidase activity
Where:
  ub-UBXN7 (PF3D7_1124200): with ubiquitinylated lysine at 14, ubiquitinylated lysine at 412
  26S proteasome = complex of 20S core particle, 19S regulatory particle
  20S core particle = complex of 2 20S CP outer ring, 2 20S CP inner ring
  20S CP outer ring = complex of Q8IAR3, Q8IDG3, Q8IBI3, C6KST3, O77396, Q8IK90, Q8IDG2
  20S CP inner ring = complex of Ghost homologue of PSMB1, Q8IJT1(60-263), Q8IKC9, Q7K6A9, Q8I261, Q8I6T3(44-277), Q8I0U7(35-239)
  19S regulatory particle = complex of 19S RP base, 19S RP lid
  19S RP base = complex of PSMC2:PSMC1:PSMD2, PSMC3:PSMC6, PSMD1 (PF3D7_1466300), ADRM1 (PF3D7_1414000), PSMC4:PSMC5
  PSMC2:PSMC1:PSMD2 = complex of PSMD2 (PF3D7_0205900), PSMC2:PSMC1
  PSMC2:PSMC1 = complex of PSMC2 (PF3D7_1311500), PSMC1 (PF3D7_1008400)
  PSMC3:PSMC6 = complex of PSMC3 (PF3D7_1130400), PSMC6 (PF3D7_1306400)
  PSMC4:PSMC5 = complex of PSMC5 (PF3D7_1248900), PSMC4 (PF3D7_0413600)
  19S RP lid = complex of 19S RP lid particle 2, PSMD8 (PF3D7_0312300)
  19S RP lid particle 2 = complex of 19S RP lid particle 3, 19S RP Lid Module 1
  19S RP lid particle 3 = complex of Ghost homologue of SEM1, Ghost homologue of PSMD3, PSMD6 (PF3D7_1129200)
  19S RP Lid Module 1 = complex of PSMD7:PSMD12:PSMD13:PSMD14, PSMD11 (PF3D7_1402300)
  PSMD7:PSMD12:PSMD13:PSMD14 = complex of PSMD12 (PF3D7_1017900), PSMD13 (PF3D7_1030500), PSMD14 (PF3D7_1368100), PSMD7 (PF3D7_0912900)
Evidence (PubMed): 32005965, 33444648

Members (42): C6KST3, O77396, PF3D7_0205900, PF3D7_0312300, PF3D7_0319100, PF3D7_0413600, PF3D7_0507700, PF3D7_0619400, PF3D7_0629800, PF3D7_0724800, PF3D7_0815700, PF3D7_0912900, PF3D7_1008400, PF3D7_1017900, PF3D7_1030500, PF3D7_1124200, PF3D7_1129200, PF3D7_1130400, PF3D7_1211800, PF3D7_1248900, PF3D7_1306400, PF3D7_1311500, PF3D7_1313000, PF3D7_1368100, PF3D7_1402300, PF3D7_1414000, PF3D7_1418000, PF3D7_1466300, Q7K6A9, Q8I0U7, Q8I261, Q8I6T3, Q8IAR3, Q8IBI3, Q8ID50, Q8IDG2, Q8IDG3, Q8IDQ2, Q8IJT1, Q8IK90, Q8IKC9, UCHL3